Archaeosine-tRNA biosynthesis in Haloarcula amylolytica JCM 13557

Class: tRNA modification. Proteins placed by automatic annotation (unreviewed entries).

Member: tRNA-guanine(15) transglycosylase (EC 2.4.2.48). Genes: tgtA (C442_12720, M0KGS2)
  guanosine(15) in tRNA + 7-cyano-7-carbaguanine = 7-cyano-7-carbaguanosine(15) in tRNA + guanine [RHEA:43164]
Other members. Genes: C442_12705 (M0KDT5)
